Integrated stress response (ISR) signaling pathway - Octopus sinensis (East Asian common octopus)
KEGG pathway osn04156
Organism: Octopus sinensis (East Asian common octopus) (Eukaryotes > Animals > other Protostomes > Mollusks)
Genes are placed on KEGG's reference pathway by orthology. The organism may not use every step.
Class: Cellular Processes > Cell growth and death

Genes:
  115218624: endoplasmic reticulum chaperone BiP [K09490; EC 5.6.1.10]
  115227941: heat shock 70 kDa protein C-like [K09490; EC 5.6.1.10]
  115228935: LOW QUALITY PROTEIN: endoplasmic reticulum chaperone BiP homolog [K09490; EC 5.6.1.10]
  115223006: eukaryotic translation initiation factor 2-alpha kinase [K08860; EC 2.7.11.1]
  115222510: eIF-2-alpha kinase GCN2 isoform X1 [K16196; EC 2.7.11.1]
  115218840: gamma-aminobutyric acid receptor-associated protein-like 2 [K08341]
  115222479: gamma-aminobutyric acid receptor-associated protein [K08341]
  115224220: heat shock protein HSP 90-alpha isoform X2 [K04079]
  115224258: heat shock protein HSP 90-alpha isoform X2 [K04079]
  115228810: LOW QUALITY PROTEIN: heat shock protein 83-like [K04079]
  115217590: coiled-coil-helix-coiled-coil-helix domain-containing protein 2 isoform X1 [K22758]
  115223717: metalloendopeptidase OMA1, mitochondrial isoform X1 [K23010; EC 3.4.24.-]
  115222575: uncharacterized protein LOC115222575 isoform X1 [K29051]
  115231161: lon protease homolog, mitochondrial [K08675; EC 3.4.21.53]
  115209408: eukaryotic translation initiation factor 2-alpha kinase 1-like isoform X1 [K16194; EC 2.7.11.1]
  115215513: eukaryotic translation initiation factor 2 subunit 1 [K03237]
  115221461: eukaryotic translation initiation factor 2 subunit 2 [K03238]
  115215052: eukaryotic translation initiation factor 2 subunit 3 [K03242]
  115224358: translation initiation factor eIF-2B subunit alpha [K03239]
  115215046: translation initiation factor eIF-2B subunit beta isoform X1 [K03754]
  115223671: translation initiation factor eIF-2B subunit gamma isoform X1 [K03241]
  115223825: translation initiation factor eIF-2B subunit delta [K03680]
  115214277: translation initiation factor eIF-2B subunit epsilon isoform X1 [K03240]
  trnM (62676634): tRNA-Met [K14230]
  115212865: uncharacterized protein LOC115212865 [K17558]
  115210769: serine/threonine-protein phosphatase PP1 [K06269; EC 3.1.3.16]
  115217539: serine/threonine-protein phosphatase PP1-beta catalytic subunit [K06269; EC 3.1.3.16]
  115224225: serine/threonine-protein phosphatase alpha-2 isoform isoform X1 [K06269; EC 3.1.3.16]
  115229838: serine/threonine-protein phosphatase PP1-beta catalytic subunit-like [K06269; EC 3.1.3.16]
  115213971: cyclic AMP-dependent transcription factor ATF-4 [K04374]
  115229008: stress-70 protein, mitochondrial isoform X1 [K04043]
  115211286: heat shock protein 60A [K04077; EC 5.6.1.7]
  115218127: serine/threonine-protein kinase mTOR isoform X1 [K07203; EC 2.7.11.1]
  115223771: regulatory-associated protein of mTOR isoform X1 [K07204]
  115223161: target of rapamycin complex subunit lst8 isoform X1 [K08266]
  115209396: telomere length regulation protein TEL2 homolog [K11137]
  115213155: TELO2-interacting protein 1 homolog [K20403]
  115213153: putative glutathione-specific gamma-glutamylcyclotransferase 2 [K07232; EC 4.3.2.7]
  115223419: putative glutathione-specific gamma-glutamylcyclotransferase 2 [K07232; EC 4.3.2.7]
